A KEGG organism pathway
Organism: Calliphora vicina (urban bluebottle blowfly) (Eukaryotes > Animals > Insects > Diptera)
Projected from a reference pathway through KEGG orthologs, so not all of it need apply to this organism.
Only part of this genome's gene assignments is listed here.

Reactions:
  UDP-alpha-D-galactose + Procollagen 5-hydroxy-L-lysine <=> UDP + 5-(D-Galactosyloxy)-L-lysine-procollagen (R03380, EC 2.4.1.50). Catalysed by collagen beta-1,O-galactosyltransferase: 135953639.
  UDP-N-acetyl-D-galactosamine + [Protein]-L-serine <=> UDP + Tn antigen (R05907, EC 2.4.1.41). Catalysed by polypeptide N-acetylgalactosaminyltransferase: Pgant5 (135950131), Pgant2 (135952025), Pgant35A (135952107), Pgant6 (135953333), 135953735, Pgant8 (135955674), Pgant7 (135956373), 135956544, 135958357, Pgant3 (135959643), Pgant1 (135960133), 135961158, 135961589.
  UDP-D-galactose + Tn antigen <=> UDP + Thomsen-Friedenreich antigen (R05908, EC 2.4.1.122). Catalysed by glycoprotein-N-acetylgalactosamine 3-beta-galactosyltransferase: 135954628.
  Dolichyl phosphate D-mannose + [Protein]-L-serine <=> Dolichyl phosphate + G13027 (R07620, EC 2.4.1.109). Catalysed by dolichyl-phosphate-mannose-protein mannosyltransferase: rt (135955239), twisted (135963232).
  UDP-D-xylose + G13051 <=> UDP + G03532 (R09290, EC 2.4.2.42). Catalysed by UDP-D-xylose:beta-D-glucoside alpha-1,3-D-xylosyltransferase: shams (135949230).
  GDP-L-fucose + [Protein]-L-serine <=> GDP + G13052 (R09295, EC 2.4.1.221). Catalysed by peptide-O-fucosyltransferase: O-fut2 (135958155), O-fut1 (135962194).
  UDP-N-acetyl-D-glucosamine + G13052 <=> UDP + G13053 (R09296, EC 2.4.1.222). Catalysed by fringe: fng (135953517).
  UDP-N-acetyl-D-glucosamine + [Protein]-L-serine <=> UDP + G12573 (R09304, EC 2.4.1.255). Catalysed by protein O-GlcNAc transferase: sxc (135962308); EGF domain-specific O-GlcNAc transferase: Eogt (135951536).
  UDP-D-glucose + [Protein]-L-serine <=> UDP + G13051 (R09315, EC 2.4.1.376). Catalysed by EGF-domain serine glucosyl/xylosyltransferase: 135959134.
  UDP-D-glucose + G13052 <=> UDP + G10981 (R09316, EC 2.4.1.-). Catalysed by UDP-glucose:O-linked fucose beta-1,3-glucosyltransferase: 135950761.
  UDP-D-glucuronate + Thomsen-Friedenreich antigen <=> UDP + Glucuronylated core 1 glycans (linear) (R12482, EC 2.4.1.135). Catalysed by beta-1,3-glucuronyltransferase P: GlcAT-P (135955171).
  UDP-D-xylose + G03532 <=> UDP + G10913 (R12637, EC 2.4.2.62). Catalysed by xylosyl alpha-1,3-xylosyltransferase: Xxylt (135961060).

Other genes on the map:
  FucTB (135951942): peptide-O-fucosyltransferase [K09669; EC 2.4.1.221]

The pathway described above: Other types of O-glycan biosynthesis - Calliphora vicina (urban bluebottle blowfly)
KEGG pathway cvj00514
Class: Metabolism > Glycan biosynthesis and metabolism
